Pathway: Cysteine and methionine metabolism - Colletes gigas
KEGG pathway cgig00270
Organism: Colletes gigas (Eukaryotes > Animals > Insects > Hymenoptera)
Projected from a reference pathway through KEGG orthologs, so not all of it need apply to this organism.
Class: Metabolism > Amino acid metabolism

Cysteine and methionine are sulfur-containing amino acids. Cysteine is synthesized from serine through different pathways in different organism groups. In bacteria and plants, cysteine is converted from serine (via acetylserine) by transfer of hydrogen sulfide. In animals, methionine-derived homocysteine is used as sulfur source and its condensation product with serine (cystathionine) is converted to cysteine. Cysteine is metabolized to pyruvate in multiple routes. Methionine is an essential amino acid, which animals cannot synthesize. In bacteria and plants, methionine is synthesized from aspartate. S-Adenosylmethionine (SAM), synthesized from methionine and ATP, is a methyl group donor in many important transfer reactions including DNA methylation for regulation of gene expression. SAM may also be used to regenerate methionine in the methionine salvage pathway.

[Methionine degradation (module M00035, complete in this genome)]
(1) L-Methionine => S-Adenosyl-L-methionine. Orthophosphate + Diphosphate + S-Adenosyl-L-methionine <=> ATP + L-Methionine + H2O (R00177, EC 2.5.1.6). Catalysed by S-adenosylmethionine synthetase: Sam-S (122403071).
(2) S-Adenosyl-L-methionine => S-Adenosyl-L-homocysteine. S-Adenosyl-L-methionine + DNA cytosine <=> S-Adenosyl-L-homocysteine + 5-Methylcytosine in DNA (R04858, EC 2.1.1.37). Catalysed by DNA (cytosine-5)-methyltransferase 1: 122403527, Dnmt1a (122404895).
(3) S-Adenosyl-L-homocysteine => L-Homocysteine. S-Adenosyl-L-homocysteine + H2O <=> Adenosine + L-Homocysteine (R00192, EC 3.13.2.1). Catalysed by adenosylhomocysteinase: 122399987, Ahcy (122404948).
(4) L-Serine + L-Homocysteine => L-Cystathionine. L-Serine + L-Homocysteine <=> L-Cystathionine + H2O (R01290, EC 4.2.1.22). Catalysed by cystathionine beta-synthase: Cbs (122402088).

[Methionine salvage pathway (module M00034, partly present)]
(1) L-Methionine => S-Adenosyl-L-methionine. Reaction R00177 (Sam-S), as in step 1 of module M00035.
(2) S-Adenosyl-L-methionine => S-Adenosylmethioninamine. S-Adenosyl-L-methionine + H+ <=> S-Adenosylmethioninamine + CO2 (R00178, EC 4.1.1.50). Catalysed by S-adenosylmethionine decarboxylase: SamDC (122397139).
(3) S-Adenosylmethioninamine => 5'-Methylthioadenosine. S-Adenosylmethioninamine + Putrescine <=> 5'-Methylthioadenosine + Spermidine (R01920, EC 2.5.1.16). Catalysed by spermidine synthase: SpdS (122399645).
(4) 5'-Methylthioadenosine => 5-Methylthio-D-ribose. Reaction R01401. No gene is listed for this step.
(5) 5-Methylthio-D-ribose => S-Methyl-5-thio-D-ribose 1-phosphate. Reaction R04143. No gene is listed for this step.
* Alternative to steps 4-5: 5'-Methylthioadenosine => S-Methyl-5-thio-D-ribose 1-phosphate. 5'-Methylthioadenosine + Orthophosphate <=> Adenine + S-Methyl-5-thio-D-ribose 1-phosphate (R01402, EC 2.4.2.28). Catalysed by 5'-methylthioadenosine phosphorylase: 122399018.
(6) S-Methyl-5-thio-D-ribose 1-phosphate <=> S-Methyl-5-thio-D-ribulose 1-phosphate (R04420, EC 5.3.1.23). Catalysed by methylthioribose-1-phosphate isomerase: 122396902.
(7) S-Methyl-5-thio-D-ribulose 1-phosphate => 2,3-Diketo-5-methylthiopentyl-1-phosphate. S-Methyl-5-thio-D-ribulose 1-phosphate <=> 2,3-Diketo-5-methylthiopentyl-1-phosphate + H2O (R07392, EC 4.2.1.109). Catalysed by methylthioribulose-1-phosphate dehydratase: 122403203.
(8) 2,3-Diketo-5-methylthiopentyl-1-phosphate => 2-Hydroxy-3-keto-5-methylthiopentenyl-1-phosphate. Reaction R07393. No gene is listed for this step.
(9) 2-Hydroxy-3-keto-5-methylthiopentenyl-1-phosphate => 1,2-Dihydroxy-5-(methylthio)pent-1-en-3-one. Reaction R07394. No gene is listed for this step.
(10) 1,2-Dihydroxy-5-(methylthio)pent-1-en-3-one => 4-Methylthio-2-oxobutanoic acid. 1,2-Dihydroxy-5-(methylthio)pent-1-en-3-one + Oxygen <=> 4-Methylthio-2-oxobutanoic acid + Formate (R07364, EC 1.13.11.54). Catalysed by 1,2-dihydroxy-3-keto-5-methylthiopentene dioxygenase: Adi1 (122405081).
(11) 4-Methylthio-2-oxobutanoic acid => L-Methionine. 4-Methylthio-2-oxobutanoic acid + L-Glutamate <=> L-Methionine + 2-Oxoglutarate (R07396, EC 2.6.1.5). Catalysed by tyrosine aminotransferase: Tat (122400416).

[Further reactions]
* L-Cystathionine => L-Homocysteine. L-Cystathionine + H2O <=> L-Homocysteine + Ammonia + Pyruvate (R01286, EC 4.4.1.13). Catalysed by kynurenine---oxoglutarate transaminase / cysteine-S-conjugate beta-lyase / glutamine---phenylpyruvate transaminase: Kyat (122398433).
* L-Cystathionine <=> L-Cysteine. L-Cystathionine + H2O <=> L-Cysteine + Ammonia + 2-Oxobutanoate (R01001, EC 4.4.1.1). Catalysed by cystathionine gamma-lyase: Cth (122401817).
* S-Adenosyl-L-methionine => S-Adenosyl-L-homocysteine. S-Adenosyl-L-methionine + Glycine <=> S-Adenosyl-L-homocysteine + Sarcosine (R00367, EC 2.1.1.20). Catalysed by glycine N-methyltransferase: Gnmt (122397194).
* S-Adenosylmethioninamine => 5'-Methylthioadenosine. S-Adenosylmethioninamine + Spermidine <=> 5'-Methylthioadenosine + Spermine (R02869, EC 2.5.1.22). Catalysed by spermine synthase: Sms (122399365).
* 1,2-Dihydroxy-5-(methylthio)pent-1-en-3-one => 3-(Methylthio)propanoate. 1,2-Dihydroxy-5-(methylthio)pent-1-en-3-one + Oxygen <=> 3-(Methylthio)propanoate + Formate + CO (R07363, EC 1.13.11.53). Catalysed by 1,2-dihydroxy-3-keto-5-methylthiopentene dioxygenase: Adi1.
* L-Homocysteine => L-Methionine. S-Methyl-L-methionine + L-Homocysteine <=> 2 L-Methionine (R11063, EC 2.1.1.10). Catalysed by homocysteine S-methyltransferase: 122403639, 122403655.
* 2-Oxobutanoate <=> (S)-2-Aminobutanoate. (S)-2-Aminobutanoate + 2-Oxoglutarate <=> 2-Oxobutanoate + L-Glutamate (R10991, EC 2.6.1.42). Catalysed by branched-chain amino acid aminotransferase: Bcat (122401437).
* (S)-2-Aminobutanoate => gamma-L-Glutamyl-L-2-aminobutyrate. ATP + L-Glutamate + (S)-2-Aminobutanoate <=> ADP + Orthophosphate + gamma-L-Glutamyl-L-2-aminobutyrate (R10993, EC 6.3.2.2). Catalysed by glutamate---cysteine ligase catalytic subunit: Gclc (122398689); glutamate---cysteine ligase regulatory subunit: Gclm (122399418).
* gamma-L-Glutamyl-L-2-aminobutyrate => Ophthalmate. ATP + gamma-L-Glutamyl-L-2-aminobutyrate + Glycine <=> ADP + Orthophosphate + Ophthalmate (R10994, EC 6.3.2.3). Catalysed by glutathione synthase: 122399565, 122402485.
* 2-Oxobutanoate <=> (S)-2-Aminobutanoate. L-Alanine + 2-Oxobutanoate <=> Pyruvate + (S)-2-Aminobutanoate (R10992, EC 2.6.1.44). Catalysed by alanine-glyoxylate transaminase / (R)-3-amino-2-methylpropionate-pyruvate transaminase: 122402511.
* L-Cysteine <=> Pyruvate. L-Cysteine + H2O <=> Hydrogen sulfide + Pyruvate + Ammonia (R00782, EC 4.4.1.1, 4.4.1.13). Catalysed by kynurenine---oxoglutarate transaminase / cysteine-S-conjugate beta-lyase / glutamine---phenylpyruvate transaminase: Kyat; cystathionine gamma-lyase: Cth.
* L-Cysteine => 3-Sulfino-L-alanine. L-Cysteine + Oxygen <=> 3-Sulfino-L-alanine (R00893, EC 1.13.11.20). Catalysed by cysteine dioxygenase: 122404830.
* 3-Sulfino-L-alanine => 3-Sulfinylpyruvate. 3-Sulfino-L-alanine + 2-Oxoglutarate <=> 3-Sulfinylpyruvate + L-Glutamate (R02619, EC 2.6.1.1). Catalysed by aspartate aminotransferase, cytoplasmic: Got1 (122394873); aspartate aminotransferase, mitochondrial: Got2 (122400762).
* Mercaptopyruvate => 3-Mercaptolactate. 3-Mercaptolactate + NAD+ <=> Mercaptopyruvate + NADH + H+ (R03104, EC 1.1.1.27). Catalysed by L-lactate dehydrogenase: 122403559, 122403560, 122403562, 122403563.
* L-Cysteine <=> Mercaptopyruvate. L-Cysteine + 2-Oxoglutarate <=> Mercaptopyruvate + Glutamate (R00896, EC 2.6.1.1). Catalysed by aspartate aminotransferase, cytoplasmic: Got1; aspartate aminotransferase, mitochondrial: Got2.
* L-Cysteate <=> 3-Sulfopyruvate. L-Cysteate + 2-Oxoglutarate <=> 3-Sulfopyruvate + L-Glutamate (R02433, EC 2.6.1.1). Catalysed by aspartate aminotransferase, cytoplasmic: Got1; aspartate aminotransferase, mitochondrial: Got2.
* L-Cystine => Thiocysteine. L-Cystine + H2O <=> Pyruvate + Ammonia + Thiocysteine (R02408, EC 4.4.1.1, 4.4.1.13). Catalysed by kynurenine---oxoglutarate transaminase / cysteine-S-conjugate beta-lyase / glutamine---phenylpyruvate transaminase: Kyat; cystathionine gamma-lyase: Cth.
* O-Phospho-L-serine <=> 3-Phosphonooxypyruvate. O-Phospho-L-serine + 2-Oxoglutarate <=> 3-Phosphonooxypyruvate + L-Glutamate (R04173, EC 2.6.1.52). Catalysed by phosphoserine aminotransferase: 122395397.
* 3-Phosphonooxypyruvate <=> 3-Phospho-D-glycerate. 3-Phospho-D-glycerate + NAD+ <=> 3-Phosphonooxypyruvate + NADH + H+ (R01513, EC 1.1.1.95). Catalysed by D-3-phosphoglycerate dehydrogenase / 2-oxoglutarate reductase: 122403409.
* (2R)-3-Sulfolactate <=> 3-Sulfopyruvate. (2R)-3-Sulfolactate + NAD+ <=> 3-Sulfopyruvate + NADH + H+ (R07136, EC 1.1.1.37). Catalysed by malate dehydrogenase: 122396577, Mdh1 (122397732); malate dehydrogenase: Mdh2 (122396540), 122397455, 122405345.

[Compounds on the reference map, across all species]
S-Adenosyl-L-methionine; S-Adenosyl-L-homocysteine; Pyruvate; L-Alanine; L-Aspartate; Glutathione; Sulfate; L-Serine; L-Methionine; Sulfite; L-Cysteine; 2-Oxobutanoate; L-Homocysteine; 5'-Methylthioadenosine; 3-Phospho-D-glycerate; L-Homoserine; Hydrogen sulfide; Methanethiol; L-Aspartate 4-semialdehyde; L-Cystine; L-Cysteate; 3-Sulfino-L-alanine; D-Cysteine; Mercaptopyruvate; O-Acetyl-L-serine; O-Phospho-L-serine; O-Acetyl-L-homoserine; O-Phospho-L-homoserine; O-Succinyl-L-homoserine; S-Adenosylmethioninamine; 4-Methylthio-2-oxobutanoic acid; 1-Aminocyclopropane-1-carboxylate; L-Homocystine; Thiocysteine; Dehydroalanine; L-Cystathionine; (S)-2-Aminobutanoate; L-Methionine S-oxide; 4-Phospho-L-aspartate; 5-Methylthio-D-ribose; N-Formylmethionine; 3-Phosphonooxypyruvate; S-Inosyl-L-homocysteine; S-Ribosyl-L-homocysteine; S-Methyl-5-thio-D-ribose 1-phosphate; S-Methyl-5-thio-D-ribulose 1-phosphate; Nicotianamine; Aminoacyl-L-methionine; S-Glutathionyl-L-cysteine; 3-Sulfinylpyruvate; 3-Sulfopyruvate; 3-Mercaptolactate; S-Sulfo-L-cysteine; Ethylene; 3-(Methylthio)propanoate; Sulfur dioxide; 1-Deoxy-D-xylulose 5-phosphate; HSO3-; (S)-3-Sulfolactate; (2R)-3-Sulfolactate; 1,2-Dihydroxy-5-(methylthio)pent-1-en-3-one; 2,3-Diketo-5-methylthiopentyl-1-phosphate; 2-Hydroxy-3-keto-5-methylthiopentenyl-1-phosphate; N-Acyl-L-homoserine lactone; 5'-S-Methyl-5'-thioinosine; gamma-L-Glutamyl-L-2-aminobutyrate; Ophthalmate; S-Methyl-1-thio-D-xylulose 5-phosphate

[Modules complete in this genome]
* Methionine degradation (M00035)
* Cysteine biosynthesis, homocysteine + serine => cysteine (M00338)

[Related pathways]
* Glycolysis / Gluconeogenesis; Alanine, aspartate and glutamate metabolism; Glycine, serine and threonine metabolism; Valine, leucine and isoleucine biosynthesis; Taurine and hypotaurine metabolism; Glutathione metabolism; Pyruvate metabolism; Propanoate metabolism; Pantothenate and CoA biosynthesis; Terpenoid backbone biosynthesis; Sulfur metabolism
